Pathway: Tyrosine metabolism - Desertifilum tharense
KEGG pathway dtb00350
Organism: Desertifilum tharense (Prokaryotes > Bacteria > Cyanobacteriota > Desertifilum)
Derived from the reference map by orthology, which does not show that the pathway is active here.
Only part of this genome's gene assignments is listed here.
Class: Metabolism > Amino acid metabolism

## Reactions
- 3-(4-Hydroxyphenyl)pyruvate <=> 2-Hydroxy-3-(4-hydroxyphenyl)propenoate (R03342, EC 5.3.2.1). Catalysed by phenylpyruvate tautomerase: BH720_020735.
